Virion - Hepatitis viruses - Haliotis rufescens (red abalone)
KEGG pathway hrf03272
Organism: Haliotis rufescens (red abalone) (Eukaryotes > Animals > other Protostomes > Mollusks)
Derived from the reference map by orthology, which does not show that the pathway is active here.
Class: Genetic Information Processing > Information processing in viruses

[Genes]
- 124149536: epidermal growth factor receptor-like isoform X1 [K04361; EC 2.7.10.1]
- 124127921: uncharacterized protein LOC124127921 [K06087]
- 124151645: CD9 antigen-like isoform X1 [K06460]
- 124151655: CD9 antigen-like isoform X1 [K06460]
- 124151656: CD9 antigen-like [K06460]
- 124151658: tetraspanin-8-like [K06460]
- 124151659: CD9 antigen-like [K06460]
- 124151660: CD9 antigen-like [K06460]
- 124151661: CD9 antigen-like [K06460]
- 124140514: CD63 antigen-like [K06497]
- 124142416: leukocyte surface antigen CD53-like [K06497]
- 124146302: CD63 antigen-like [K06497]
- 124146303: tetraspanin-8-like [K06497]
- 124121993: tetraspanin-18-like isoform X1 [K06508]
- 124134635: leukocyte surface antigen CD53-like isoform X1 [K06508]
- 124148357: CD63 antigen-like [K06508]
- 124110388: lysosome-associated membrane glycoprotein 2-like [K06528]
- 124115686: tumor susceptibility gene 101 protein-like [K12183]
- 124142530: charged multivesicular body protein 4c-like [K12194]
- 124142532: charged multivesicular body protein 4b-like [K12194]
- 124111155: vacuolar protein sorting-associated protein 4-like isoform X1 [K12196]
- 124112497: vacuolar protein sorting-associated protein 4-like isoform X2 [K12196]
- 124137552: vacuolar protein sorting-associated protein 4A-like [K12196]
- 124126384: charged multivesicular body protein 1b-like [K12197]
- 124148285: charged multivesicular body protein 1a-like [K12197]
- 124135798: programmed cell death 6-interacting protein-like isoform X1 [K12200]
- 124128812: low-density lipoprotein receptor-related protein 4-like isoform X1 [K12473]
- 124145997: scavenger receptor class B member 1-like [K13885]
- 124121161: charged multivesicular body protein 7-like isoform X1 [K15053]
- 124140333: vacuolar protein sorting-associated protein IST1 [K19476]
